Polypeptide chain elongation in Propionibacterium acidifaciens F0233

Class: Protein biosynthesis. Proteins placed by automatic annotation (unreviewed entries).

Other members. Genes: efp (HMPREF0682_1778, U2PZB0)
